Flagellar assembly - Campylobacter insulaenigrae
KEGG pathway cis02040
Organism: Campylobacter insulaenigrae (Prokaryotes > Bacteria > Campylobacterota > Campylobacter)
Projected from a reference pathway through KEGG orthologs, so not all of it need apply to this organism.
Class: Cellular Processes > Cell motility

Genes
  fliE (CINS_1031): flagellar proximal rod protein [K02408]
  fliF (CINS_1306): flagellar MS-ring protein [K02409]
  fliG (CINS_1305): flagellar motor switch protein [K02410]
  fliH (CINS_1304): flagellar export apparatus, flagellar assembly protein FliH [K02411]
  fliI (CINS_1425): flagellar export apparatus, flagellum-specific ATP synthase FliI [K02412; EC 7.4.2.8]
  fliK (CINS_1457): flagellar hook-length control protein [K02414]
  fliL (CINS_0268): flagellar basal body-associated protein [K02415]
  fliM (CINS_0228): flagellar motor switch protein [K02416]
  fliN (CINS_0159): flagellar motor switch protein [K02417]
  fliY (CINS_0229): flagellar motor switch protein [K02417]
  fliP (CINS_0949): flagellar export apparatus, flagellar biosynthetic protein FliP [K02419]
  fliQ (CINS_0143): flagellar export apparatus, flagellar basal body protein FliQ [K02420]
  fliR (CINS_1055): flagellar export apparatus, flagellar biosynthetic protein FliR [K02421]
  flhA (CINS_0909): flagellar export apparatus, flagellar biosynthetic protein FlhA [K02400]
  flhB (CINS_1282): flagellar export apparatus, flagellar biosynthetic protein FlhB [K02401]
  flgA (CINS_0717): flagellar basal body P-ring biosynthesis protein [K02386]
  flgB (CINS_1029): flagellar proximal rod protein [K02387]
  flgC (CINS_1030): flagellar proximal rod protein [K02388]
  flgD (CINS_1458): flagellar hook assembly protein [K02389]
  flgE2 (CINS_0103): flagellar hook protein, epsilonproteobacterial variant [K02390]
  flgE (CINS_1459): flagellar hook protein [K02390]
  flgG2 (CINS_0984): flagellar basal body rod protein [K02391]
  flgG (CINS_0983): flagellar basal body rod protein [K02392]
  flgH (CINS_0613): flagellar L-ring protein [K02393]
  flgI (CINS_0383): flagellar P-ring protein [K02394]
  CINS_0382: hypothetical protein, possible flagellar protein FlgJ [K02395]
  flgK (CINS_0379): flagellar hook-associated protein [K02396]
  flgL (CINS_0801): flagellar hook-associated protein [K02397]
  flgP (CINS_1101): LPP20 family lipoprotein [K09860]
  flgQ (CINS_1100): flagellar-associated protein FlgQ [K24346]
  flaA (CINS_0151): flagellin [K02406]
  flaB (CINS_0152): flagellin [K02406]
  flaC (CINS_0489): flagellar secreted protein [K02406]
  fliD (CINS_0739): flagellar filament cap protein [K02407]
  fliS (CINS_0738): flagellar protein FliS [K02422]
  motA (CINS_1292): flagellar motor protein [K02556]
  motB (CINS_1291): flagellar motor protein [K02557]
  rpoD (CINS_0985): RNA polymerase sigma70 factor [K03086]
  rpoN (CINS_0725): RNA polymerase sigma54 factor [K03092]
  fliA (CINS_0227): RNA polymerase sigma28 factor [K02405]
